# Mycobacterium intracellulare FLAC0181

Carbohydrate-active enzymes of this genome, by CAZy family (locus or protein name [GenBank protein]).
Taxonomy ID: 1767
Lineage: cellular organisms; Bacteria; Bacillati; Actinomycetota; Actinomycetes; Mycobacteriales; Mycobacteriaceae; Mycobacterium; Mycobacterium avium complex (MAC)
Glycoside Hydrolases (GH) in 39 proteins; GlycosylTransferases (GT) in 54 proteins; Carbohydrate Esterases (CE) in 18 proteins; Carbohydrate-Binding Modules (CBM) in 5 proteins

GH3
  CKJ67_25260 [ASW97763.1]
  CKJ67_24875 [ASW97695.1]
GH5
  CKJ67_01485 [ASW93543.1]
  CKJ67_11025 [ASW98164.1]
GH6
  CKJ67_01460 [ASW93539.1]
GH13
  CKJ67_15580 (TreY) [ASW96047.1]
  CKJ67_08820 [ASW94842.1]
  CKJ67_25780 (TreS) [ASW98426.1]
  CKJ67_13020 [ASW95594.1]
GH15
  CKJ67_09215 [ASW94911.1]
  CKJ67_14935 [ASW95932.1]
GH16
  CKJ67_24485 [ASW97628.1]
  CKJ67_12615 [ASW95519.1]
GH38
  CKJ67_22780 [ASW97334.1]
GH57
  CKJ67_19065 [ASW96666.1]
GH65
  CKJ67_21930 [ASW97176.1]
GH76
  CKJ67_24215 [ASW97582.1]
GH77
  CKJ67_13495 (MalQ) [ASW95682.1]
GH92
  CKJ67_22970 [ASW97364.1]
GH172
  CKJ67_01655 [ASW93574.1]
GH178
  CKJ67_12585 [ASW95514.1]
GH183
  CKJ67_04675 [ASW94115.1]
  CKJ67_01795 [ASW93596.1]
  CKJ67_01480 [ASW93542.1]
GHnc
  CKJ67_06495 [ASW94433.1]
  CKJ67_18750 [ASW96610.1]
  CKJ67_02990 [ASW98023.1]
  CKJ67_12925 [ASW95576.1]
  CKJ67_04465 [ASW94078.1]
  CKJ67_05375 [ASW98061.1]
  CKJ67_26320 [ASW97954.1]
  CKJ67_08940 [ASW94860.1]
  CKJ67_08570 [ASW94804.1]
  CKJ67_12250 [ASW95454.1]
  CKJ67_12570 [ASW95511.1]
GT1
  CKJ67_05770 [ASW94305.1]
  CKJ67_12535 [ASW95506.1]
  CKJ67_15880 [ASW96102.1]
  CKJ67_19170 [ASW96684.1]
  CKJ67_05195 (fragment) [ASW94206.1]
  CKJ67_15860 [ASW96098.1]
  CKJ67_05190 (fragment) [ASW94205.1]
  CKJ67_15855 [ASW96097.1]
  CKJ67_17865 [ASW98279.1]
  CKJ67_15885 [ASW96103.1]
GT2
  CKJ67_01095 [ASW93473.1]
  CKJ67_15765 [ASW96081.1]
  CKJ67_23985 [ASW97539.1]
  CKJ67_21280 [ASW97055.1]
  CKJ67_15770 [ASW96082.1]
  CKJ67_11885 [ASW95385.1]
  CKJ67_23235 [ASW97404.1]
  CKJ67_02225 [ASW93666.1]
  CKJ67_22595 (MftF) [ASW97299.1]
  CKJ67_01240 [ASW93501.1]
GT4
  CKJ67_03895 [ASW93971.1]
  CKJ67_25020 [ASW97722.1]
  CKJ67_19070 [ASW98299.1]
  CKJ67_23550 (MshA) [ASW97464.1]
  CKJ67_10565 [ASW95153.1]
  CKJ67_17180 [ASW96327.1]
  CKJ67_11255 [ASW95273.1]
  CKJ67_12575 [ASW95512.1]
  CKJ67_20420 [ASW96899.1]
  CKJ67_06435 [ASW94421.1]
  CKJ67_23120 [ASW97385.1]
  CKJ67_05165 [ASW94200.1]
GT20
  CKJ67_02915 [ASW93796.1]
GT28
  CKJ67_11405 (MurG) [ASW95301.1]
GT35
  CKJ67_08050 [ASW94711.1]
GT39
  CKJ67_05110 [ASW94190.1]
GT51
  CKJ67_02005 [ASW93631.1]
  CKJ67_00350 [ASW93331.1]
GT53
  CKJ67_01200 [ASW93493.1]
  CKJ67_01180 [ASW93489.1]
  CKJ67_01175 [ASW93488.1]
GT81
  CKJ67_06415 [ASW94417.1]
GT83
  CKJ67_24480 [ASW98399.1]
  CKJ67_15150 [ASW95971.1]
GT85
  CKJ67_01205 [ASW93494.1]
GT87
  CKJ67_11290 (fragment) [ASW95280.1]
  CKJ67_06165 (PimE) [ASW94373.1]
GT89
  CKJ67_01110 [ASW93476.1]
GT119
  CKJ67_11400 (FtsW) [ASW95300.1]
  CKJ67_00105 [ASW93289.1]
GTnc
  CKJ67_05200 [ASW98058.1]
  CKJ67_17550 [ASW96393.1]
GTnc+GT4
  CKJ67_05205 [ASW94207.1]
CE1
  CKJ67_01115 [ASW93477.1]
  CKJ67_12915 [ASW95575.1]
  CKJ67_25765 [ASW97855.1]
  CKJ67_01120 [ASW97992.1]
CE4
  CKJ67_05735 [ASW94298.1]
CE5
  CKJ67_12325 [ASW95469.1]
  CKJ67_22180 [ASW97222.1]
  CKJ67_21590 [ASW97111.1]
  CKJ67_12595 [ASW95516.1]
  CKJ67_12480 [ASW95497.1]
  CKJ67_22175 [ASW97221.1]
  CKJ67_25960 [ASW97888.1]
  CKJ67_01685 [ASW93579.1]
  CKJ67_12350 [ASW95473.1]
  CKJ67_10745 [ASW95186.1]
CE9
  CKJ67_21715 (NagA) [ASW97134.1]
CE14
  CKJ67_06220 (MshB) [ASW94384.1]
  CKJ67_05670 (McA) [ASW94287.1]
CBM2
  CKJ67_12280 [ASW95460.1]
CBM48+GH13
  CKJ67_15585 (TreZ) [ASW96048.1]
  CKJ67_20555 (GlgX) [ASW96925.1]
  CKJ67_08040 [ASW94710.1]
  CKJ67_15575 (GlgX) [ASW96046.1]